MapMan bin: Carbohydrate metabolism > nucleotide sugar biosynthesis > GDP-D-mannose biosynthesis > GDP-D-mannose pyrophosphorylase (VTC1)
Species: Arabidopsis thaliana
Database: MapMan bin assignment (PLAZA 5.0)
Identifier: 3.13.1.1
Parent bin: Carbohydrate metabolism > nucleotide sugar biosynthesis > GDP-D-mannose biosynthesis

Genes assigned to this bin (3):
- AT3G55590 (Glucose-1-phosphate adenylyltransferase family protein)
- AT4G30570 (Glucose-1-phosphate adenylyltransferase family protein)
- CYT1 (Glucose-1-phosphate adenylyltransferase family protein)
